L-proline biosynthesis in Fusobacterium necrogenes

Class: Amino-acid biosynthesis. Proteins placed by automatic annotation (unreviewed entries).

Sub-pathway: L-glutamate 5-semialdehyde from L-glutamate
Step 1 of 2: glutamate 5-kinase (EC 2.7.2.11). Genes: proB (NCTC10723_01237, A0A377GXU4)
  L-glutamate + ATP = L-glutamyl 5-phosphate + ADP [RHEA:14877]
Step 2 of 2: glutamate-5-semialdehyde dehydrogenase (EC 1.2.1.41). Genes: proA (NCTC10723_01238, A0A377GXT2)
  L-glutamate 5-semialdehyde + phosphate + NADP(+) = L-glutamyl 5-phosphate + NADPH + H(+) [RHEA:19541]

Sub-pathway: L-proline from L-glutamate 5-semialdehyde
Step 1 of 1: pyrroline-5-carboxylate reductase (EC 1.5.1.2). Genes: proC (NCTC10723_00118, A0A377GV32)
  L-proline + NAD(+) = (S)-1-pyrroline-5-carboxylate + NADH + 2 H(+) [RHEA:14105]
  L-proline + NADP(+) = (S)-1-pyrroline-5-carboxylate + NADPH + 2 H(+) [RHEA:14109]
